Putrescine degradation in Chania multitudinisentens RB-25

Class: Amine and polyamine degradation. Proteins placed by automatic annotation (unreviewed entries).

Sub-pathway: 4-aminobutanoate from 4-aminobutanal
Step 1 of 1: aminobutyraldehyde dehydrogenase (EC 1.2.1.19). Genes: patD (Z042_05130, W0L9W3)
  4-aminobutanal + NAD(+) + H2O = 4-aminobutanoate + NADH + 2 H(+) [RHEA:19105]
  5-aminopentanal + NAD(+) + H2O = 5-aminopentanoate + NADH + 2 H(+) [RHEA:61632]
